Proline biosynthesis in Leptothrix cholodnii SP-6

Genome GCF_000019785.1 (Betaproteobacteria); 4 of 4 orthologous groups present.

- ProB, Glutamate 5-kinase (COG0263; EC 2.7.2.11): LCHO_RS16330 (WP_012348279.1, 372 aa)
- ProA, Gamma-glutamyl phosphate reductase (COG0014; EC 1.2.1.41): LCHO_RS19965 (WP_043705963.1, 426 aa)
- ProC, Pyrroline-5-carboxylate reductase (COG0345; EC 1.5.1.2): LCHO_RS08110 (WP_012346655.1, 271 aa)
- OCDMu, Ornithine cyclodeaminase (COG2423; EC 4.3.1.12): LCHO_RS01385 (WP_012345316.1, 349 aa), LCHO_RS21620 (WP_012349336.1, 303 aa)
